Carbohydrate metabolism > starch metabolism > biosynthesis > plastidial phosphoglucose isomerase
Glycine max, MapMan bin assignment (MapMan store resource 533)

Identifier: 3.2.2.1
Parent bin: Carbohydrate metabolism > starch metabolism > biosynthesis

Genes assigned to this bin (5):
glyma.06g093100, glyma.14g180500, LOC100791285, LOC100809452, LOC100818441
